Glycine, serine and threonine metabolism - Methylomicrobium lacus
KEGG pathway mlau00260
Organism: Methylomicrobium lacus (Prokaryotes > Bacteria > other Gammaproteobacteria > Methylomicrobium)
Derived from the reference map by orthology, which does not show that the pathway is active here.
Only part of this genome's gene assignments is listed here.
Class: Metabolism > Amino acid metabolism

[Glycine cleavage system (module M00621, complete in this genome)]
(1) Glycine + Lipoylprotein <=> [Protein]-S8-aminomethyldihydrolipoyllysine + CO2 (R03425, EC 1.4.4.2). Catalysed by glycine cleavage system P protein (glycine dehydrogenase): gcvP (ACEPPP_04805).
(2) [Protein]-S8-aminomethyldihydrolipoyllysine + Tetrahydrofolate <=> Dihydrolipoylprotein + 5,10-Methylenetetrahydrofolate + Ammonia (R04125, EC 2.1.2.10). Catalysed by glycine cleavage system T protein (aminomethyltransferase): gcvT (ACEPPP_04800).
(3) Dihydrolipoylprotein => Lipoylprotein. Dihydrolipoylprotein + NAD+ <=> Lipoylprotein + NADH + H+ (R03815, EC 1.8.1.4). Catalysed by dihydrolipoyl dehydrogenase: lpdA (ACEPPP_01440), lpdA (ACEPPP_02775).
(4) From the substrate of step 2: Glycine + Tetrahydrofolate => Ammonia + 5,10-Methylenetetrahydrofolate. Glycine + Tetrahydrofolate + NAD+ <=> 5,10-Methylenetetrahydrofolate + Ammonia + CO2 + NADH + H+ (R01221, EC 1.4.1.27). Catalysed by glycine cleavage system P protein (glycine dehydrogenase): gcvP; dihydrolipoyl dehydrogenase: lpdA; glycine cleavage system T protein (aminomethyltransferase): gcvT; glycine cleavage system H protein: gcvH (ACEPPP_06820).

[Further reactions]
L-Aspartate 4-semialdehyde <=> L-Homoserine. L-Homoserine + NAD+ <=> L-Aspartate 4-semialdehyde + NADH + H+ (R01773, EC 1.1.1.3). Catalysed by homoserine dehydrogenase: ACEPPP_14875.
L-Aspartate 4-semialdehyde <=> L-Homoserine. L-Homoserine + NADP+ <=> L-Aspartate 4-semialdehyde + NADPH + H+ (R01775, EC 1.1.1.3). Catalysed by homoserine dehydrogenase: ACEPPP_14875.
O-Phospho-L-homoserine => L-Threonine. O-Phospho-L-homoserine + H2O <=> L-Threonine + Orthophosphate (R01466, EC 4.2.3.1). Catalysed by threonine synthase: thrC (ACEPPP_14880).
Glycine <=> L-Serine. 5,10-Methylenetetrahydrofolate + Glycine + H2O <=> Tetrahydrofolate + L-Serine (R00945, EC 2.1.2.1). Catalysed by glycine hydroxymethyltransferase: glyA (ACEPPP_17215).
3-Phosphonooxypyruvate <=> O-Phospho-L-serine. O-Phospho-L-serine + 2-Oxoglutarate <=> 3-Phosphonooxypyruvate + L-Glutamate (R04173, EC 2.6.1.52). Catalysed by phosphoserine aminotransferase: serC (ACEPPP_08345).
Glycine <=> Glyoxylate. Glycine + 2-Oxoglutarate <=> Glyoxylate + L-Glutamate (R00372, EC 2.6.1.44). Catalysed by alanine-glyoxylate transaminase / serine-glyoxylate transaminase / serine-pyruvate transaminase: ACEPPP_17240.
L-Serine <=> Hydroxypyruvate. L-Serine + Pyruvate <=> Hydroxypyruvate + L-Alanine (R00585, EC 2.6.1.51). Catalysed by alanine-glyoxylate transaminase / serine-glyoxylate transaminase / serine-pyruvate transaminase: ACEPPP_17240.
L-Serine <=> Glycine. L-Serine + Glyoxylate <=> Hydroxypyruvate + Glycine (R00588, EC 2.6.1.45). Catalysed by alanine-glyoxylate transaminase / serine-glyoxylate transaminase / serine-pyruvate transaminase: ACEPPP_17240.
L-Serine => Phosphatidylserine. CDP-diacylglycerol + L-Serine <=> CMP + Phosphatidylserine (R01800, EC 2.7.8.8). Catalysed by CDP-diacylglycerol---serine O-phosphatidyltransferase: pssA (ACEPPP_04500).
L-Serine => L-Tryptophan. L-Serine + Indoleglycerol phosphate <=> L-Tryptophan + D-Glyceraldehyde 3-phosphate + H2O (R02722, EC 4.2.1.20). Catalysed by tryptophan synthase alpha chain: trpA (ACEPPP_06290).
D-Glycerate => 2-Phospho-D-glycerate. D-Glycerate + ATP <=> 2-Phospho-D-glycerate + ADP (R08572, EC 2.7.1.165). Catalysed by glycerate 2-kinase: ACEPPP_17220.
2-Phospho-D-glycerate <=> 3-Phospho-D-glycerate (R01518, EC 5.4.2.12). Catalysed by 2,3-bisphosphoglycerate-independent phosphoglycerate mutase: gpmI (ACEPPP_11895).

[Modules complete in this genome]
Glycine cleavage system (M00621)
